Organism: Cenchrus purpureus
Source: MapMan bin assignment (PLAZA 5.0)

Genes assigned to this bin (29):
GWHGAORA023708, GWHGAORA028972, GWHGAORA055316, GWHGAORA012696, GWHGAORA039008, GWHGAORA021245, GWHGAORA057552, GWHGAORA006948, GWHGAORA048797, GWHGAORA063458, GWHGAORA063259, GWHGAORA061844, GWHGAORA043964, GWHGAORA017643, GWHGAORA020974, GWHGAORA004046, GWHGAORA059080, GWHGAORA009951, GWHGAORA021273, GWHGAORA021512, GWHGAORA006992, GWHGAORA063016, GWHGAORA023594, GWHGAORA006859, GWHGAORA016080,
GWHGAORA022741, GWHGAORA048948, GWHGAORA032409, GWHGAORA015355

MapMan bin: Protein modification > phosphorylation > protein serine/threonine phosphatase superfamily > PPM/PP2C Mn/Mg-dependent phosphatase families > clade F phosphatase
Identifier: 18.4.25.2.6
Parent bin: Protein modification > phosphorylation > protein serine/threonine phosphatase superfamily > PPM/PP2C Mn/Mg-dependent phosphatase families
